# Cyanoamino acid metabolism - Brenneria nigrifluens
KEGG pathway bng00460
Organism: Brenneria nigrifluens (Prokaryotes > Bacteria > Enterobacteria > Brenneria)
Projected from a reference pathway through KEGG orthologs, so not all of it need apply to this organism.
Class: Metabolism > Metabolism of other amino acids

## Reactions
L-Asparagine => L-Aspartate. L-Asparagine + H2O <=> L-Aspartate + Ammonia (R00485, EC 3.5.1.1). Catalysed by L-asparaginase: EH206_17105; L-asparaginase / beta-aspartyl-peptidase: EH206_00740.
3-Cyano-L-alanine => gamma-Glutamyl-beta-cyanoalanine. 3-Cyano-L-alanine + L-Glutamate <=> gamma-Glutamyl-beta-cyanoalanine + H2O (R03970, EC 2.3.2.2). Catalysed by gamma-glutamyltranspeptidase / glutathione hydrolase: EH206_06495.
3-Aminopropiononitrile => gamma-Glutamyl-beta-aminopropiononitrile. 3-Aminopropiononitrile + L-Glutamate <=> gamma-Glutamyl-beta-aminopropiononitrile + H2O (R03971, EC 2.3.2.2). Catalysed by gamma-glutamyltranspeptidase / glutathione hydrolase: EH206_06495.
Dhurrin => (S)-4-Hydroxymandelonitrile. Dhurrin + H2O <=> (S)-4-Hydroxymandelonitrile + beta-D-Glucose (R10035, EC 3.2.1.21). Catalysed by beta-glucosidase: EH206_03950, bglX (EH206_07965).
Glycine <=> L-Serine. 5,10-Methylenetetrahydrofolate + Glycine + H2O <=> Tetrahydrofolate + L-Serine (R00945, EC 2.1.2.1). Catalysed by glycine hydroxymethyltransferase: EH206_14985, EH206_05845.
Prunasin => Mandelonitrile. Prunasin + H2O <=> Mandelonitrile + D-Glucose (R02558, EC 3.2.1.21). Catalysed by beta-glucosidase: EH206_03950, bglX.
Amygdalin => Prunasin. Prunasin + D-Glucose <=> Amygdalin + H2O (R02985, EC 3.2.1.21). Catalysed by beta-glucosidase: EH206_03950, bglX.
Lotaustralin => (2R)-2-Hydroxy-2-methylbutanenitrile. Lotaustralin + H2O <=> (2R)-2-Hydroxy-2-methylbutanenitrile + beta-D-Glucose (R10039, EC 3.2.1.21). Catalysed by beta-glucosidase: EH206_03950, bglX.
Linamarin => Acetone cyanohydrin. Linamarin + H2O <=> Acetone cyanohydrin + beta-D-Glucose (R10040, EC 3.2.1.21). Catalysed by beta-glucosidase: EH206_03950, bglX.
